Murein Biosynthesis in Kozakia baliensis DSM 14400
Subsystem of EMBL GEMs Kozakia baliensis DSM 14400, a genome-scale metabolic model of Kozakia baliensis DSM 14400. It holds 12 reactions and 4 genes.
The model file names no subsystems; reactions are grouped by the subsystem or pathway that their identifiers have in BiGG, VMH, KEGG or MetaCyc, so a group may be only a fragment of its pathway.

1. Murein D,D-carboxypeptidase (murein5p3p) (periplasm) (MDDCP5pp), EC 3.4.16.4
   H2O + Two linked disacharide pentapeptide and tripeptide murein units (uncrosslinked, middle of chain) → D-Alanine + Two linked disacharide tetrapeptide and tripeptide murein units (uncrosslinked, middle of chain)  (periplasm)
   Genes: WP_083278491.1

2. Murein L,D-carboxypeptidase (murein4p3p) (periplasm) (MLDCP2Bpp), EC 3.4.17.13
   H2O + Two linked disacharide tetrapeptide and tripeptide murein units (uncrosslinked, middle of chain) → D-Alanine + Two linked disacharide tripeptide murein units (uncrosslinked, middle of chain)  (periplasm)

3. Murein polymerizing transglycosylase (MPTG)
   2 Undecaprenyl-diphospho-N-acetylmuramoyl-(N-acetylglucosamine)-L-ala-D-glu-meso-2,6-diaminopimeloyl-D-ala-D-ala [cytosol] → 2 H+ [cytosol] + 2 Undecaprenyl diphosphate [cytosol] + Two linked disacharide pentapeptide murein units (uncrosslinked, middle of chain) [periplasm]
   Genes: WP_083278546.1

4. Murein crosslinking transpeptidase 1A:(A2pm->D-ala) (periplasm) (MCTP1App)
   Two linked disacharide pentapeptide murein units (uncrosslinked, middle of chain) → D-Alanine + Two disacharide linked murein units, pentapeptide crosslinked tetrapeptide (A2pm->D-ala) (middle of chain)  (periplasm)
   Genes: WP_070402799.1 or WP_070403745.1

5. Murein D,D-carboxypeptidase (murein5px4p) (periplasm) (MDDCP1pp), EC 3.4.16.4
   H2O + Two disacharide linked murein units, pentapeptide crosslinked tetrapeptide (A2pm->D-ala) (middle of chain) → D-Alanine + Two disacharide linked murein units, tetrapeptide corsslinked tetrapeptide (A2pm->D-ala) (middle of chain)  (periplasm)
   Genes: WP_083278491.1

6. Murein crosslinking transpeptidase 1B:(A2pm->A2pm) (periplasm) (MCTP1Bpp)
   Two linked disacharide pentapeptide murein units (uncrosslinked, middle of chain) → D-Alanyl-D-alanine + Two disacharide linked murein units, pentapeptide corsslinked tripeptide (A2pm->A2pm) (middle of chain)  (periplasm)
   Genes: WP_070403745.1

7. Murein D,D-carboxypeptidase (murein5p5p) (periplasm) (MDDCP3pp), EC 3.4.16.4
   H2O + Two linked disacharide pentapeptide murein units (uncrosslinked, middle of chain) → D-Alanine + Two linked disacharide pentapeptide and tetrapeptide murein units (uncrosslinked, middle of chain)  (periplasm)
   Genes: WP_083278491.1

8. Murein D,D-carboxypeptidase (murein5p4p) (periplasm) (MDDCP4pp), EC 3.4.16.4
   H2O + Two linked disacharide pentapeptide and tetrapeptide murein units (uncrosslinked, middle of chain) → D-Alanine + Two linked disacharide tetrapeptide murein units (uncrosslinked, middle of chain)  (periplasm)
   Genes: WP_083278491.1

9. Murein L,D-carboxypeptidase (murein4p4p) (periplasm) (MLDCP1Bpp), EC 3.4.17.13
   H2O + Two linked disacharide tetrapeptide murein units (uncrosslinked, middle of chain) → D-Alanine + Two linked disacharide tetrapeptide and tripeptide murein units (uncrosslinked, middle of chain)  (periplasm)

10. Murein polymerizing transglycosylase 2 (three linked units) (MPTG2)
   Undecaprenyl-diphospho-N-acetylmuramoyl-(N-acetylglucosamine)-L-ala-D-glu-meso-2,6-diaminopimeloyl-D-ala-D-ala [cytosol] + Two linked disacharide pentapeptide murein units (uncrosslinked, middle of chain) [periplasm] → H+ [cytosol] + Undecaprenyl diphosphate [cytosol] + Three linked disacharide pentapeptide murein units (uncrosslinked, middle of chain) [periplasm]

11. Murein crosslinking transpeptidase 1A:(A2pm->D-ala) (periplasm) (MCTP2App)
   Three linked disacharide pentapeptide murein units (uncrosslinked, middle of chain) → 2 D-Alanine + Three disacharide linked murein units (pentapeptide crosslinked tetrapeptide (A2pm->D-ala) tetrapeptide corsslinked tetrapeptide (A2pm->D-ala)) (middle of chain)  (periplasm)
   Genes: WP_070402799.1 or WP_070403745.1

12. Murein D,D-carboxypeptidase (murein5px4px4p) (periplasm) (MDDCP2pp), EC 3.4.16.4
   H2O + Three disacharide linked murein units (pentapeptide crosslinked tetrapeptide (A2pm->D-ala) tetrapeptide corsslinked tetrapeptide (A2pm->D-ala)) (middle of chain) → D-Alanine + Three disacharide linked murein units (tetrapeptide crosslinked tetrapeptide (A2pm->D-ala) & tetrapeptide corsslinked tetrapeptide (A2pm->D-ala)) (middle of chain)  (periplasm)
   Genes: WP_083278491.1